AGORA2 Xanthomonas massiliensis CSUR P2129: Citric acid cycle
Organism: Xanthomonas massiliensis CSUR P2129
16 reactions and 15 genes.

1. aconitase (half-reaction A, Citrate hydro-lyase), EC 4.2.1.3
   Citrate <-> cis-Aconitate + Water  (cytosol)
   Genes: BN3794_RS07495 or BN3794_RS07480

2. aconitase (half-reaction B, Isocitrate hydro-lyase), EC 4.2.1.3
   cis-Aconitate + Water <-> Isocitrate  (cytosol)
   Genes: BN3794_RS07495 or BN3794_RS07480

3. Isocitrate lyase, EC 4.1.3.1
   Isocitrate -> glyoxylate + Succinate  (cytosol)
   Genes: BN3794_RS02835

4. succinate dehydrogenase, EC 1.3.5.2
   Flavin adenine dinucleotide oxidized + Succinate <-> Flavin adenine dinucleotide reduced + Fumarate  (cytosol)
   Genes: BN3794_RS08750 or BN3794_RS08745

5. fumarate reductase, EC 1.3.99.1
   Fumarate + Menaquinol 8 -> Menaquinone 8 + Succinate  (cytosol)
   Genes: BN3794_RS08745 and BN3794_RS08750

6. succinate dehydrogenase (irreversible), EC 1.3.5.2
   Ubiquinone-8 + Succinate -> Fumarate + Ubiquinol-8  (cytosol)
   Genes: (BN3794_RS08750 and BN3794_RS08745) or BN3794_RS08735 or BN3794_RS08740

7. fumarate reductase, EC 1.3.99.1
   2-Demethylmenaquinol 8 + Fumarate -> 2-Demethylmenaquinone 8 + Succinate  (cytosol)
   Genes: BN3794_RS08745 and BN3794_RS08750

8. succinyl-CoA synthetase (ADP-forming), EC 6.2.1.5
   ATP + Coenzyme A + Succinate <-> ADP + hydrogenphosphate + Succinyl-CoA  (cytosol)
   Genes: BN3794_RS12845 and BN3794_RS12840

9. succinyl-CoA:enzyme N6-(dihydrolipoyl)lysine S-succinyltransferase, irreversible
   dihydrolipoamide + Succinyl-CoA -> S-Succinyldihydrolipoamide + Coenzyme A  (cytosol)
   Genes: BN3794_RS09230

10. 3-Carboxy-1-hydroxypropyl-ThPP:lipoamide, EC 1.2.4.2
   3-Carboxy-1-hydroxypropyl-ThPP + lipoamide <-> S-Succinyldihydrolipoamide + Thiamine diphosphate  (cytosol)
   Genes: BN3794_RS09225

11. 2-oxoglutarate dehydrogenase, EC 1.2.4.2
   2-Oxoglutarate + proton + Thiamine diphosphate -> 3-Carboxy-1-hydroxypropyl-ThPP + Carbon dioxide  (cytosol)
   Genes: BN3794_RS09225

12. fumarate reductase, EC 1.3.99.1
   Fumarate + Ubiquinol-8 -> Ubiquinone-8 + Succinate  (cytosol)

13. Fumarase, EC 4.2.1.2
   Fumarate + Water <-> L-malate  (cytosol)
   Genes: BN3794_RS09435 or BN3794_RS09210

14. Malate Dehydrogenase, EC 1.1.1.299, 1.1.1.37
   L-malate + Nicotinamide adenine dinucleotide <-> proton + Nicotinamide adenine dinucleotide - reduced + Oxaloacetate  (cytosol)
   Genes: BN3794_RS12095

15. Oxaloacetate synthase, reversible, EC 2.3.3.1, 2.3.3.3, 4.1.3.7
   Citrate + Coenzyme A + proton <-> Acetyl-CoA + Water + Oxaloacetate  (cytosol)
   Genes: BN3794_RS04990

16. succinate dehyrdogenase, EC 1.3.99.1
   Flavin adenine dinucleotide reduced + Ubiquinone-8 <-> Flavin adenine dinucleotide oxidized + Ubiquinol-8  (cytosol)
   Genes: BN3794_RS08750 or BN3794_RS08745